Isopentenyl diphosphate biosynthesis via DXP pathway in Helicobacter winghamensis

Class: Isoprenoid biosynthesis. Proteins placed by automatic annotation (unreviewed entries).

Sub-pathway: isopentenyl diphosphate from 1-deoxy-D-xylulose 5-phosphate
Step 1 of 6: 1-deoxy-D-xylulose-5-phosphate reductoisomerase (EC 1.1.1.267). Genes: dxr (BCM31_05305, A0A2N3PHB1)
  2-C-methyl-D-erythritol 4-phosphate + NADP(+) = 1-deoxy-D-xylulose 5-phosphate + NADPH + H(+) [RHEA:13717]
Step 3 of 6: 4-(cytidine 5'-diphospho)-2-C-methyl-D-erythritol kinase (EC 2.7.1.148). Genes: ispE (BCM31_04265, A0A2N3PL67)
  4-CDP-2-C-methyl-D-erythritol + ATP = 4-CDP-2-C-methyl-D-erythritol 2-phosphate + ADP + H(+) [RHEA:18437]
Step 4 of 6: 2-C-methyl-D-erythritol 2,4-cyclodiphosphate synthase (EC 4.6.1.12). Genes: ispF (BCM31_01485, A0A2N3PKN8)
  4-CDP-2-C-methyl-D-erythritol 2-phosphate = 2-C-methyl-D-erythritol 2,4-cyclic diphosphate + CMP [RHEA:23864]
Step 5 of 6: (E)-4-hydroxy-3-methylbut-2-enyl-diphosphate synthase (flavodoxin) (EC 1.17.7.3). Genes: ispG (BCM31_06560, A0A2N3PL06)
  (2E)-4-hydroxy-3-methylbut-2-enyl diphosphate + oxidized [flavodoxin] + H2O + 2 H(+) = 2-C-methyl-D-erythritol 2,4-cyclic diphosphate + reduced [flavodoxin] [RHEA:43604]
Step 6 of 6: 4-hydroxy-3-methylbut-2-enyl diphosphate reductase (EC 1.17.7.4). Genes: ispH (BCM31_02880, A0A2N3PI23)
  isopentenyl diphosphate + 2 oxidized [2Fe-2S]-[ferredoxin] + H2O = (2E)-4-hydroxy-3-methylbut-2-enyl diphosphate + 2 reduced [2Fe-2S]-[ferredoxin] + 2 H(+) [RHEA:24488]
  dimethylallyl diphosphate + 2 oxidized [2Fe-2S]-[ferredoxin] + H2O = (2E)-4-hydroxy-3-methylbut-2-enyl diphosphate + 2 reduced [2Fe-2S]-[ferredoxin] + 2 H(+) [RHEA:24825]
